A KEGG organism pathway
Organism: Nitratifractor salsuginis (Prokaryotes > Bacteria > Campylobacterota > Nitratifractor)
Genes are placed on KEGG's reference pathway by orthology. The organism may not use every step.

## Reaction sequence 1
(1) D-Glucose 1-phosphate => dTDP-glucose. dTTP + D-Glucose 1-phosphate <=> Diphosphate + dTDP-glucose (R02328, EC 2.7.7.24). Catalysed by glucose-1-phosphate thymidylyltransferase: Nitsa_1730, Nitsa_1407.
(2) dTDP-glucose => dTDP-4-oxo-6-deoxy-D-glucose. dTDP-glucose <=> dTDP-4-oxo-6-deoxy-D-glucose + H2O (R06513, EC 4.2.1.46). Catalysed by dTDP-glucose 4,6-dehydratase: Nitsa_1729, Nitsa_1410.
(3) dTDP-4-oxo-6-deoxy-D-glucose <=> dTDP-4-dehydro-beta-L-rhamnose (R06514, EC 5.1.3.13). Catalysed by dTDP-4-dehydrorhamnose 3,5-epimerase: Nitsa_1408.
(4) dTDP-4-dehydro-beta-L-rhamnose => dTDP-L-rhamnose. dTDP-L-rhamnose + NADP+ <=> dTDP-4-dehydro-beta-L-rhamnose + NADPH + H+ (R02777, EC 1.1.1.133). Catalysed by dTDP-4-dehydrorhamnose reductase: Nitsa_1409.

## Compounds on the reference map, across all species
D-Glucose 1-phosphate; dTDP-4-dehydro-beta-L-rhamnose; dTDP-glucose; dTDP-6-deoxy-beta-L-talose; dTDP-L-rhamnose; dTDP-4-amino-4,6-dideoxy-D-glucose; dTDP-D-glucuronate; dTDP-3,4-dioxo-2,6-dideoxy-D-glucose; dTDP-D-fucose; dTDP-4-dimethylamino-4,6-dideoxy-5-C-methyl-D-allose; dTDP-4-oxo-5-C-methyl-L-rhamnose; dTDP-4-amino-4,6-dideoxy-5-C-methyl-D-allose; dTDP-4-oxo-6-deoxy-D-glucose; dTDP-3-oxo-6-deoxy-D-glucose; dTDP-3-oxo-4,6-dideoxy-D-glucose; dTDP-3-amino-3,4,6-trideoxy-D-glucose; dTDP-D-desosamine; dTDP-6-deoxy-D-allose; dTDP-3-methyl-4-oxo-2,6-dideoxy-L-allose; dTDP-L-mycarose; Maltol; dTDP-L-megosamine; dTDP-L-olivose; dTDP-L-oleandrose; dTDP-4-oxo-2,6-dideoxy-D-glucose; dTDP-3-amino-3,6-dideoxy-D-glucose; dTDP-4-oxo-6-deoxy-D-allose; dTDP-4-oxo-2,6-dideoxy-L-mannose; dTDP-4-oxo-2,6-dideoxy-D-allose; dTDP-D-mycaminose; dTDP-3-amino-2,3,6-trideoxy-4-keto-D-glucose; dTDP-5-dimethyl-L-lyxose; dTDP-3-oxo-2,6-dideoxy-D-glucose; dTDP-2,6-dideoxy-D-kanosamine; dTDP-D-angolosamine; dTDP-4-oxo-2,3,6-trideoxy-D-glucose; dTDP-4-amino-2,3,4,6-tetradeoxy-D-glucose; dTDP-D-forosamine; dTDP-3-methyl-4-oxo-2,6-dideoxy-D-glucose; dTDP-3-amino-3,6-dideoxy-alpha-D-galactopyranose; dTDP-3-dimethylamino-3,6-dideoxy-alpha-D-galactopyranose; dTDP-3-dehydro-6-deoxy-alpha-D-galactopyranose; dTDP-3-acetamido-3,6-dideoxy-alpha-D-galactopyranose; dTDP-alpha-D-fucofuranose; dTDP-3-O-methyl-4-oxo-2,6-dideoxy-L-mannose; dTDP-3-N,N-dimethylamino-2,3,6-trideoxy-4-keto-D-glucose; dTDP-3-N,N-dimethylamino-4-oxo-2,3,6-trideoxy-L-allose; dTDP-4-hydroxyamino-4,6-dideoxy-alpha-D-glucose; dTDP-4-deoxy-4-thio-alpha-D-digitoxose; dTDP-3-O-methyl-beta-L-rhamnose; dTDP-4-oxo-alpha-D-xylose; dTDP-4-oxo-2-deoxy-alpha-D-pentos-2-ene; dTDP-4-oxo-2-deoxy-beta-L-xylose; dTDP-4-amino-2,4-dideoxy-beta-L-xylose; dTDP-4-methylamino-2,4-dideoxy-beta-L-xylose; dTDP-4-ethylamino-3-O-methyl-2,4-dideoxy-L-threo-pentopyranose; dTDP-3-methyl-4-oxo-alpha-D-ribopyranose; dTDP-madurosamine

Name of this pathway: Polyketide sugar unit biosynthesis - Nitratifractor salsuginis
KEGG pathway nsa00523
Class: Metabolism > Metabolism of terpenoids and polyketides

## Modules complete in this genome
  dTDP-L-Rha biosynthesis, Glc-1P => dTDP-L-Rha (M00793)

## Related pathways
  Novobiocin biosynthesis; Amino sugar and nucleotide sugar metabolism; Streptomycin biosynthesis
